EMBL GEMs Rheinheimera baltica DSM 14885: Citric Acid Cycle
Organism: Rheinheimera baltica DSM 14885
10 reactions and 16 genes.
The model file names no subsystems; reactions are grouped by the subsystem or pathway that their identifiers have in BiGG, VMH, KEGG or MetaCyc, so a group may be only a fragment of its pathway.

1. Fumarase (FUM), EC 4.2.1.2
   Fumarate + H2O ⇌ L-Malate  (cytosol)
   Genes: WP_027669965.1 or WP_027672296.1

2. Malate dehydrogenase (MDH), EC 1.1.1.37
   L-Malate + NAD+ ⇌ H+ + NADH + Oxaloacetate  (cytosol)
   Genes: WP_027669924.1

3. Citrate synthase (CS), EC 2.3.3.3
   Acetyl-CoA + H2O + Oxaloacetate → Citrate + CoA + H+  (cytosol)
   Genes: WP_027670930.1

4. Aconitase (ACONT), EC 4.2.1.3
   Citrate ⇌ Isocitrate  (cytosol)
   Genes: WP_027671487.1 or WP_027672354.1

5. Aconitase (half-reaction B, Isocitrate hydro-lyase) (ACONTb), EC 4.2.1.3
   Cis-Aconitate + H2O ⇌ Isocitrate  (cytosol)
   Genes: WP_027671487.1 or WP_027672354.1

6. Isocitrate dehydrogenase (NADP) (ICDHyr), EC 1.1.1.42
   Isocitrate + NADP+ ⇌ 2-Oxoglutarate + CO2 + NADPH  (cytosol)
   Genes: WP_027671747.1

7. 2-Oxogluterate dehydrogenase (AKGDH), EC 2.3.1.61
   2-Oxoglutarate + CoA + NAD+ → CO2 + NADH + Succinyl-CoA  (cytosol)
   Genes: WP_027670856.1 and WP_027670935.1 and WP_027670936.1

8. Succinyl-CoA synthetase (ADP-forming) (SUCOAS), EC 6.2.1.5
   ATP + CoA + Succinate ⇌ ADP + Phosphate + Succinyl-CoA  (cytosol)
   Genes: WP_027670937.1 and WP_027670938.1

9. Aconitase (half-reaction A, Citrate hydro-lyase) (ACONTa), EC 4.2.1.3
   Citrate ⇌ Cis-Aconitate + H2O  (cytosol)
   Genes: WP_027671487.1 or WP_027672354.1

10. Succinate dehydrogenase (SUCD1), EC 1.3.5.1
   FADH2 + Fumarate → FAD + Succinate  (cytosol)
   Genes: WP_027670931.1 and WP_027670932.1 and WP_027670933.1 and WP_027670934.1

Genes: WP_027671487.1, WP_027672354.1, WP_027670856.1, WP_027670935.1, WP_027670936.1, WP_027670930.1, WP_027669965.1, WP_027672296.1, WP_027671747.1, WP_027669924.1, WP_027670931.1, WP_027670932.1, WP_027670933.1, WP_027670934.1, WP_027670937.1, WP_027670938.1